Lipopolysaccharide biosynthesis in Desulfocicer vacuolatum DSM 3385

Class: Bacterial outer membrane biogenesis. Proteins placed by automatic annotation (unreviewed entries).

Member: 3-deoxy-8-phosphooctulonate synthase (EC 2.5.1.55). Genes: kdsA (SAMN02746065_1128, A0A1W2CG05)
  D-arabinose 5-phosphate + phosphoenolpyruvate + H2O = 3-deoxy-alpha-D-manno-2-octulosonate-8-phosphate + phosphate [RHEA:14053]
